Organism: Erythranthe guttata

Inferred computationally, by protein orthology, from the curated rice pathway; names of forms and residue numbers follow that pathway's proteins.

Steps (the source gives no order; links and order are inferred where one step's product is used by another):

1. Expression of bZIP23 (ABA-dependent)
Outputs: Homologues of OsAREB8
Location: nucleoplasm
Activated by: ABA
Where:
  Homologues of OsAREB8 = any of Migut.B00355.1, Migut.C00572.1, Migut.N02712.1
  ABA = (+)-abscisate
Leads to: step 2

2. Expression of TOC1 (ABA-dependent)
Outputs: Homologues of TOC1
Location: nucleoplasm
Activated by: Homologues of OsAREB8
Where:
  Homologues of TOC1 = any of Migut.D01764.1, Migut.I00209.1
Leads to: step 4

3. Expression of Ehd2 (ABA-dependent)
Outputs: Homologues of Ehd2
Location: nucleoplasm
Where:
  Homologues of Ehd2 = any of Migut.L00137.1, Migut.N02027.1
Leads to: step 4

4. Expression of florigens (ABA-dependent)
Outputs: Homologues of Hd3a
Location: nucleoplasm
Activated by: Homologues of Ehd2 | Homologues of TOC1
Where:
  Homologues of Hd3a = any of Migut.F02093.1, Migut.F02091.1, Migut.F01843.1

5. Expression of PhyB (ABA-dependent)
Outputs: Migut.N00041.1
Location: nucleoplasm
Negative regulators: ABA
Leads to: step 6

6. Expression of Ehd1 (ABA-dependent)
Outputs: Homologues of Ehd1
Location: nucleoplasm
Negative regulators: Migut.N00041.1
Where:
  Homologues of Ehd1 = any of Migut.K00349.1, Migut.E00489.1, Migut.D00936.1, Migut.F00379.1, Migut.D01765.1, Migut.K00678.1

Genes (17): Migut.B00355.1, Migut.C00572.1, Migut.D00936.1, Migut.D01764.1, Migut.D01765.1, Migut.E00489.1, Migut.F00379.1, Migut.F01843.1, Migut.F02091.1, Migut.F02093.1, Migut.I00209.1, Migut.K00349.1, Migut.K00678.1, Migut.L00137.1, Migut.N00041.1, Migut.N02027.1, Migut.N02712.1

These steps make up the pathway: Drought escape (DE) via ABA-dependent pathway
Plant Reactome R-MGU-9928995

Part of: Mild drought